1,4-dihydroxy-2-naphthoate biosynthesis in Bacteroides luti

Class: Quinol/quinone metabolism. Proteins placed by automatic annotation (unreviewed entries).

Sub-pathway: 1,4-dihydroxy-2-naphthoate from chorismate
Step 2 of 7: 2-succinyl-5-enolpyruvyl-6-hydroxy-3-cyclohexene-1-carboxylic-acid synthase (EC 2.2.1.9). Genes: menD (SAMN05444405_10683, A0A1M4ZYE6)
  isochorismate + 2-oxoglutarate + H(+) = 5-enolpyruvoyl-6-hydroxy-2-succinyl-cyclohex-3-ene-1-carboxylate + CO2 [RHEA:25593]
Step 6 of 7: 1,4-dihydroxy-2-naphthoyl-CoA synthase (EC 4.1.3.36). Genes: menB (SAMN05444405_10684, A0A1M4ZXJ2)
  2-succinylbenzoyl-CoA + H(+) = 1,4-dihydroxy-2-naphthoyl-CoA + H2O [RHEA:26562]
